Oxidative phosphorylation in Oleomonas cavernae

Class: Energy metabolism. Proteins placed by automatic annotation (unreviewed entries).

Member: cytochrome-c oxidase (EC 7.1.1.9). Genes: ctaD (D3874_08400, A0A418WAJ1), ccoN (D3874_18695, A0A418WFG3)
  4 Fe(II)-[cytochrome c] + O2 + 8 H(+)(in) = 4 Fe(III)-[cytochrome c] + 2 H2O + 4 H(+)(out) [RHEA:11436]
Other members. Genes: ccoP (D3874_18680, A0A418WFG0)
